# Citrate cycle (TCA cycle) - Bartonella tribocorum BM1374166
KEGG pathway btx00020
Organism: Bartonella tribocorum BM1374166 (Prokaryotes > Bacteria > Alphaproteobacteria > Bartonella)
Derived from the reference map by orthology, which does not show that the pathway is active here.
Class: Metabolism > Carbohydrate metabolism

The citrate cycle (TCA cycle, Krebs cycle) is an important aerobic pathway for the final steps of the oxidation of carbohydrates and fatty acids. The cycle starts with acetyl-CoA, the activated form of acetate, derived from glycolysis and pyruvate oxidation for carbohydrates and from beta oxidation of fatty acids. The two-carbon acetyl group in acetyl-CoA is transferred to the four-carbon compound of oxaloacetate to form the six-carbon compound of citrate. In a series of reactions two carbons in citrate are oxidized to CO2 and the reaction pathway supplies NADH for use in the oxidative phosphorylation and other metabolic processes. The pathway also supplies important precursor metabolites including 2-oxoglutarate. At the end of the cycle the remaining four-carbon part is transformed back to oxaloacetate. According to the genome sequence data, many organisms seem to lack genes for the full cycle, but contain genes for specific segments.

Citrate cycle (TCA cycle, Krebs cycle) (module M00009, complete in this genome):
(1) Acetyl-CoA + Oxaloacetate <=> Citrate. Citrate + CoA <=> Acetyl-CoA + H2O + Oxaloacetate (R00351, EC 2.3.3.1). Catalysed by citrate synthase: gltA (BM1374166_00867).
(2) Citrate <=> Isocitrate. Citrate <=> cis-Aconitate + H2O (R01325, EC 4.2.1.3). Catalysed by aconitate hydratase: acnA (BM1374166_00110). Then: Isocitrate <=> cis-Aconitate + H2O (R01900, EC 4.2.1.3). Catalysed by aconitate hydratase: acnA. Alternatively: Citrate <=> Isocitrate (R01324, EC 4.2.1.3). Catalysed by aconitate hydratase: acnA.
(3) Isocitrate => 2-Oxoglutarate. Isocitrate + NADP+ <=> Oxalosuccinate + NADPH + H+ (R01899, EC 1.1.1.42). Catalysed by isocitrate dehydrogenase: icdA (BM1374166_01314), hicd (BM1374166_01889). Then: Oxalosuccinate <=> 2-Oxoglutarate + CO2 (R00268, EC 1.1.1.42). Catalysed by isocitrate dehydrogenase: icdA, hicd. Alternatively: Isocitrate + NADP+ <=> 2-Oxoglutarate + CO2 + NADPH + H+ (R00267, EC 1.1.1.42). Catalysed by isocitrate dehydrogenase: icdA, hicd.
(4) 2-Oxoglutarate + Enzyme N6-(lipoyl)lysine => [Dihydrolipoyllysine-residue succinyltransferase] S-succinyldihydrolipoyllysine. 2-Oxoglutarate + Thiamin diphosphate <=> 3-Carboxy-1-hydroxypropyl-ThPP + CO2 (R00621, EC 1.2.4.2). Catalysed by 2-oxoglutarate dehydrogenase E1 component: sucA (BM1374166_02317). Then: 3-Carboxy-1-hydroxypropyl-ThPP + Enzyme N6-(lipoyl)lysine <=> [Dihydrolipoyllysine-residue succinyltransferase] S-succinyldihydrolipoyllysine + Thiamin diphosphate (R03316, EC 1.2.4.2). Catalysed by 2-oxoglutarate dehydrogenase E1 component: sucA. Alternatively: 2-Oxoglutarate + Enzyme N6-(lipoyl)lysine <=> [Dihydrolipoyllysine-residue succinyltransferase] S-succinyldihydrolipoyllysine + CO2 (R01700, EC 1.2.4.2). Catalysed by 2-oxoglutarate dehydrogenase E1 component: sucA.
(5) [Dihydrolipoyllysine-residue succinyltransferase] S-succinyldihydrolipoyllysine <=> Succinyl-CoA + Enzyme N6-(dihydrolipoyl)lysine. Succinyl-CoA + Enzyme N6-(dihydrolipoyl)lysine <=> CoA + [Dihydrolipoyllysine-residue succinyltransferase] S-succinyldihydrolipoyllysine (R02570, EC 2.3.1.61). Catalysed by 2-oxoglutarate dehydrogenase E2 component (dihydrolipoamide succinyltransferase): sucB (BM1374166_02316).
(6) Enzyme N6-(dihydrolipoyl)lysine <=> Enzyme N6-(lipoyl)lysine. Enzyme N6-(dihydrolipoyl)lysine + NAD+ <=> Enzyme N6-(lipoyl)lysine + NADH + H+ (R07618, EC 1.8.1.4). Catalysed by dihydrolipoyl dehydrogenase: pdhD1 (BM1374166_00805), pdhD2 (BM1374166_02315).
(7) Succinyl-CoA <=> Succinate. ATP + Succinate + CoA <=> ADP + Orthophosphate + Succinyl-CoA (R00405, EC 6.2.1.5). Catalysed by succinyl-CoA synthetase alpha subunit: sucD (BM1374166_02318); succinyl-CoA synthetase beta subunit: sucC (BM1374166_02319).
(8) Succinate <=> Fumarate. Quinone + Succinate <=> Hydroquinone + Fumarate (R02164, EC 1.3.5.1). Catalysed by succinate dehydrogenase flavoprotein subunit: sdhA (BM1374166_02200); succinate dehydrogenase iron-sulfur subunit: sdhB (BM1374166_02199); succinate dehydrogenase cytochrome b subunit: sdhC (BM1374166_02202); succinate dehydrogenase membrane anchor subunit: sdhD (BM1374166_02201).
(9) Fumarate <=> (S)-Malate. (S)-Malate <=> Fumarate + H2O (R01082, EC 4.2.1.2). Catalysed by fumarate hydratase, class II: fumC_1 (BM1374166_01965).
(10) (S)-Malate <=> Oxaloacetate. (S)-Malate + NAD+ <=> Oxaloacetate + NADH + H+ (R00342, EC 1.1.1.37). Catalysed by malate dehydrogenase: mdh (BM1374166_02320).

Pyruvate oxidation, pyruvate => acetyl-CoA (module M00307, complete in this genome):
(1) Pyruvate + Thiamin diphosphate => 2-(alpha-Hydroxyethyl)thiamine diphosphate. Pyruvate + Thiamin diphosphate <=> 2-(alpha-Hydroxyethyl)thiamine diphosphate + CO2 (R00014, EC 1.2.4.1). Catalysed by pyruvate dehydrogenase E1 component subunit alpha: pdhA (BM1374166_00802); pyruvate dehydrogenase E1 component subunit beta: pdhB (BM1374166_00803).
(2) 2-(alpha-Hydroxyethyl)thiamine diphosphate + Enzyme N6-(lipoyl)lysine <=> [Dihydrolipoyllysine-residue acetyltransferase] S-acetyldihydrolipoyllysine + Thiamin diphosphate (R03270, EC 1.2.4.1). Catalysed by pyruvate dehydrogenase E1 component subunit alpha: pdhA; pyruvate dehydrogenase E1 component subunit beta: pdhB.
(3) [Dihydrolipoyllysine-residue acetyltransferase] S-acetyldihydrolipoyllysine <=> Acetyl-CoA + Enzyme N6-(dihydrolipoyl)lysine. Acetyl-CoA + Enzyme N6-(dihydrolipoyl)lysine <=> CoA + [Dihydrolipoyllysine-residue acetyltransferase] S-acetyldihydrolipoyllysine (R02569, EC 2.3.1.12). Catalysed by pyruvate dehydrogenase E2 component (dihydrolipoyllysine-residue acetyltransferase): pdhC (BM1374166_00804).
* Alternative to steps 1-3: Pyruvate => Acetyl-CoA. Pyruvate + CoA + NAD+ <=> Acetyl-CoA + CO2 + NADH + H+ (R00209, EC 1.2.1.104). Catalysed by pyruvate dehydrogenase E1 component subunit alpha: pdhA; pyruvate dehydrogenase E1 component subunit beta: pdhB; dihydrolipoyl dehydrogenase: pdhD1, pdhD2; pyruvate dehydrogenase E2 component (dihydrolipoyllysine-residue acetyltransferase): pdhC.
(4) Enzyme N6-(dihydrolipoyl)lysine <=> Enzyme N6-(lipoyl)lysine. Reaction R07618 (pdhD1, pdhD2), as in step 6 of module M00009.

Compounds on the reference map, across all species:
Pyruvate; Acetyl-CoA; 2-Oxoglutarate; Oxaloacetate; Succinate; Thiamin diphosphate; Phosphoenolpyruvate; Succinyl-CoA; Fumarate; (S)-Malate; Citrate; Isocitrate; cis-Aconitate; 2-(alpha-Hydroxyethyl)thiamine diphosphate; Oxalosuccinate; 3-Carboxy-1-hydroxypropyl-ThPP; Enzyme N6-(lipoyl)lysine; Enzyme N6-(dihydrolipoyl)lysine; [Dihydrolipoyllysine-residue succinyltransferase] S-succinyldihydrolipoyllysine; [Dihydrolipoyllysine-residue acetyltransferase] S-acetyldihydrolipoyllysine

Modules complete in this genome:
* Citrate cycle, first carbon oxidation, oxaloacetate => 2-oxoglutarate (M00010)
* Citrate cycle, second carbon oxidation, 2-oxoglutarate => oxaloacetate (M00011)
* Citrate cycle (TCA cycle, Krebs cycle) (M00009)
* Pyruvate oxidation, pyruvate => acetyl-CoA (M00307)

Related pathways:
* Glycolysis / Gluconeogenesis; Fatty acid biosynthesis; Oxidative phosphorylation; Arginine biosynthesis; Alanine, aspartate and glutamate metabolism; Valine, leucine and isoleucine degradation; D-Amino acid metabolism; Glyoxylate and dicarboxylate metabolism
